AGORA2 Enterococcus saccharolyticus 30 1: Reactions with no subsystem
Organism: Enterococcus saccharolyticus 30 1
15 reactions and 21 genes.

1. ATP synthase (four protons for one ATP), EC 3.6.3.14
   ADP [cytosol] + 4 H+ [extracellular space] + phosphate [cytosol] => ATP [cytosol] + H2O [cytosol] + 3 H+ [cytosol]
   Genes: HMPREF9478_RS08170 and HMPREF9478_RS08180 and unknown gene and HMPREF9478_RS08175 and unknown genes and HMPREF9478_RS08185 and HMPREF9478_RS08165 and unknown gene
   MetaNetX MNXR81785

2. cytochrome oxidase bd (ubiquinol-8: 2 protons), EC 1.10.3.14
   2 H+ [cytosol] + 0.5 O2 [cytosol] + Ubiquinol-8 [cytosol] => H2O [cytosol] + 2 H+ [extracellular space] + Ubiquinone-8 [cytosol]
   Genes: 742813.4.2796.peg or 742813.4.2797.peg
   MetaNetX MNXR55178

3. Fe2 NAD oxidoreductase
   2 Fe2+ + H+ + NAD+ <=> 2 Fe3+ + NADH  (cytosol)
   Genes: HMPREF9478_RS02745 or HMPREF9478_RS02785 or HMPREF9478_RS00320
   MetaNetX MNXR7459

4. bio1
   0.0079397 10-Formyltetrahydrofolate + 0.0079397 2-Demethylmenaquinone 8 + 0.0079397 5-Methyltetrahydrofolate + 0.0079397 acyl carrier protein + 0.0018061 Peptidoglycan polymer (n subunits) + 0.0079397 Adenosylcobalamin + 0.0018061 Anteisoheptadecanoyllipoteichoic acid (n=24), linked, unsubstituted + 0.0018061 Anteisoheptadecanoyllipoteichoic acid (n=24), linked, N-acetyl-D-glucosamine + 0.0018061 Anteisoheptadecanoyllipoteichoic acid (n=24), linked, D-alanine substituted + 0.0018061 Anteisoheptadecanoyllipoteichoic acid (n=24), linked, glucose substituted + 0.26756 L-alanine + 0.0079397 S-Adenosyl-L-methionine + 0.1934 L-arginine + 0.14833 L-asparagine + 0.14833 L-aspartate + 41.2914 ATP + 0.0079397 calcium(2+) + 0.0079397 Chloride + 0.0085871 cardiolipin (tetraoctadecanoyl, n-C18:0) + 0.0085871 cardiolipin (14-methyl-hexadecanoyl, anteiso-C17) + 0.0085871 cardiolipin (15-methyl-hexadecanoyl, iso-C17) + 0.0079397 CoA + 0.0079397 Co2+ + 0.026124 CTP + 0.0079397 Cu2+ + 0.056954 L-cysteine + 0.015857 dATP + 0.011019 dCTP + 0.011019 dGTP + DNA replication + 0.015857 dTTP + 0.0079397 FAD + 0.0079397 Fe2+ + 0.0079397 Fe3+ + 0.261 L-glutamine + 0.261 L-glutamate + 0.40933 Glycine + 0.0018061 glycerol teichoic acid (n=45), linked, unsubstituted + 0.0018061 glycerol teichoic acid (n=45), linked, D-ala substituted + 0.0018061 glycerol teichoic acid (n=45), linked, glucose substituted + 0.0079397 Reduced glutathione + 0.042403 GTP + 41.257 H+ + 0.081948 L-histidine + 0.0018061 Isoheptadecanoyllipoteichoic acid (n=24), linked, unsubstituted + 0.0018061 Isoheptadecanoyllipoteichoic acid (n=24), linked, N-acetyl-D-glucosamine + 0.0018061 Isoheptadecanoyllipoteichoic acid (n=24), linked, D-alanine substituted + 0.0018061 Isoheptadecanoyllipoteichoic acid (n=24), linked, glucose substituted + 0.27043 L-isoleucine + 0.0079397 potassium + 0.34746 L-leucine + 0.3237 L-lysine + 0.1135 L-methionine + 0.0079397 magnesium + 0.0079397 Mn2+ + 0.0079397 Menaquinone 8 + 0.0079397 NAD+ + 0.0079397 NADP+ + 0.0085871 phosphatidylethanolamine (dioctadecanoyl, n-C18:0) + 0.0085871 Phosphatidylethanolamine (14-methyl-hexadecanoyl, anteiso-C17) + 0.0085871 Phosphatidylethanolamine (15-methyl-hexadecanoyl, iso-C17) + 0.0085871 Phosphatidylglycerol (dioctadecanoyl, n-C18:0) + 0.0085871 Phosphatidylglycerol (14-methyl-hexadecanoyl, anteiso-C17) + 0.0085871 Phosphatidylglycerol (15-methyl-hexadecanoyl, iso-C17) + 0.17619 L-phenylalanine + 0.0079397 Protoheme + 0.16103 L-proline + Protein biosynthesis + 0.0079397 Putrescine + 0.0079397 Pyridoxal 5-phosphate + 0.0079397 Ubiquinone-8 + 0.0079397 Riboflavin + RNA transcription + 0.21675 L-serine + 0.0079397 Siroheme + 0.0079397 sulfate + 0.0079397 Spermidine + 0.0018061 Stearoyllipoteichoic acid (n=24), linked, unsubstituted + 0.0018061 Stearoyllipoteichoic acid (n=24), linked, N-acetyl-D-glucosamine + 0.0018061 Stearoyllipoteichoic acid (n=24), linked, D-alanine substituted + 0.0018061 Stearoyllipoteichoic acid (n=24), linked, glucose substituted + 0.0018061 minor teichoic acid (acetylgalactosamine glucose phosphate, n=30) + 0.0079397 5,6,7,8-Tetrahydrofolate + 0.0079397 Thiamine diphosphate + 0.18684 L-threonine + 0.054496 L-tryptophan + 0.11104 L-tyrosine + 0.0018061 Undecaprenyl diphosphate + 0.001806 UDP-D-glucuronate + 0.028225 UTP + 0.30772 L-valine + 0.0079397 Zinc => 0.0072242 Peptidoglycan polymer (n-1 subunits) + 41.257 ADP + 0.0079397 apoprotein + Produced biomass + 0.0079397 Cobinamide + 0.0079397 5,6-Dimethylbenzimidazole + 45.354 H2O + 41.2491 phosphate + 0.1849 Diphosphate  (cytosol)

5. flavin reductase (NAD), EC 1.5.1.36, 1.5.1.41
   H+ + NADH + Riboflavin => NAD+ + Reduced riboflavin  (cytosol)
   Genes: HMPREF9478_RS05545
   MetaNetX MNXR82867

6. frdo, EC 1.18.1.2
   Reduced ferredoxin + NADP+ => Oxidized ferredoxin + H+ + NADPH  (cytosol)
   Genes: WP_003128789.1

7. hydrogenase (ubiquinone-8: 2 protons), EC 1.12.99.6
   Hydrogen [cytosol] + 2 H+ [cytosol] + Ubiquinone-8 [cytosol] => 2 H+ [extracellular space] + Ubiquinol-8 [cytosol]
   Genes: unknown genes and (WP_003129000.1 or HMPREF9478_RS13615)
   MetaNetX MNXR69266

8. NADH dehydrogenase (ubiquinone-8 ), EC 1.6.5.3
   H+ + NADH + Ubiquinone-8 => NAD+ + Ubiquinol-8  (cytosol)
   Genes: WP_005469767.1 or WP_003129009.1 or HMPREF9478_RS04840 or HMPREF9478_RS13585
   MetaNetX MNXR83430

9. NADH dehydrogenase (ubiquinone-8 & 3.5 protons), EC 1.6.5.3
   4.5 H+ [cytosol] + NADH [cytosol] + Ubiquinone-8 [cytosol] => 3.5 H+ [extracellular space] + NAD+ [cytosol] + Ubiquinol-8 [cytosol]
   Genes: HMPREF9478_RS12080 or WP_003128643.1
   MetaNetX MNXR83431

10. NADH dehydrogenase (demethylmenaquinone-8 & 2.8 protons), EC 1.6.5.3
   2-Demethylmenaquinone 8 [cytosol] + 3.8 H+ [cytosol] + NADH [cytosol] => 2-Demethylmenaquinol 8 [cytosol] + 2.8 H+ [extracellular space] + NAD+ [cytosol]
   Genes: WP_003128643.1 or HMPREF9478_RS12080
   MetaNetX MNXR69517

11. NADH dehydrogenase (demethylmenaquinone-8 & 0 protons), EC 1.6.5.3
   2-Demethylmenaquinone 8 + H+ + NADH => 2-Demethylmenaquinol 8 + NAD+  (cytosol)
   Genes: WP_005469767.1 or WP_003129009.1 or HMPREF9478_RS04840 or HMPREF9478_RS13585
   MetaNetX MNXR26765

12. sn-glycerol 3-phosphate:quinone oxidoreductase
   Glycerol 3-phosphate + Chinone <=> Dihydroxyacetone phosphate + Hydroquinone  (cytosol)
   Genes: WP_003126232.1

13. cytochrome oxidase bd (menaquinol-8: 2 protons), EC 1.10.3.12
   2 H+ [cytosol] + Menaquinol 8 [cytosol] + 0.5 O2 [cytosol] => H2O [cytosol] + 2 H+ [extracellular space] + Menaquinone 8 [cytosol]
   Genes: 742813.4.2796.peg or 742813.4.2797.peg
   MetaNetX MNXR68616

14. NADH dehydrogenase (menaquinone-8 & 0 protons), EC 1.6.5.3
   H+ + Menaquinone 8 + NADH => Menaquinol 8 + NAD+  (cytosol)
   Genes: WP_005469767.1 or HMPREF9478_RS04840 or HMPREF9478_RS13585 or WP_003129009.1
   MetaNetX MNXR83428

15. NADH dehydrogenase (menaquinone-8 & 2 protons), EC 1.6.5.3
   3 H+ [cytosol] + Menaquinone 8 [cytosol] + NADH [cytosol] => 2 H+ [extracellular space] + Menaquinol 8 [cytosol] + NAD+ [cytosol]
   Genes: HMPREF9478_RS12080 or WP_003128643.1
   MetaNetX MNXR69516